# One carbon pool by folate - Mesorhizobium jarvisii
KEGG pathway mjr00670
Organism: Mesorhizobium jarvisii (Prokaryotes > Bacteria > Alphaproteobacteria > Mesorhizobium)
Projected from a reference pathway through KEGG orthologs, so not all of it need apply to this organism.
Class: Metabolism > Metabolism of cofactors and vitamins

C1-unit interconversion, prokaryotes (module M00140, complete in this genome):
1. Tetrahydrofolate <=> 5,10-Methylenetetrahydrofolate. 5,10-Methylenetetrahydrofolate + Glycine + H2O <=> Tetrahydrofolate + L-Serine (R00945, EC 2.1.2.1). Catalysed by glycine hydroxymethyltransferase: EB229_25655, EB229_32345.
2. 5,10-Methylenetetrahydrofolate <=> 5,10-Methenyltetrahydrofolate. 5,10-Methylenetetrahydrofolate + NADP+ <=> 5,10-Methenyltetrahydrofolate + NADPH (R01220, EC 1.5.1.5). Catalysed by methylenetetrahydrofolate dehydrogenase (NADP+) / methenyltetrahydrofolate cyclohydrolase: folD (EB229_12960).
3. 5,10-Methenyltetrahydrofolate <=> 10-Formyltetrahydrofolate. 5,10-Methenyltetrahydrofolate + H2O <=> 10-Formyltetrahydrofolate + H+ (R01655, EC 3.5.4.9). Catalysed by methylenetetrahydrofolate dehydrogenase (NADP+) / methenyltetrahydrofolate cyclohydrolase: folD.
4. 10-Formyltetrahydrofolate <=> Tetrahydrofolate. Tetrahydrofolate + Formate + ATP <=> ADP + Orthophosphate + 10-Formyltetrahydrofolate (R00943, EC 6.3.4.3). Catalysed by formate--tetrahydrofolate ligase: EB229_11060.

Betaine biosynthesis, choline => betaine (module M00555, complete in this genome):
1. Choline => Betaine aldehyde. Choline + Acceptor <=> Betaine aldehyde + Reduced acceptor (R01025, EC 1.1.99.1). Catalysed by choline dehydrogenase: betA (EB229_28230).
2. Betaine aldehyde => Betaine. Betaine aldehyde + NAD+ + H2O <=> Betaine + NADH + 2 H+ (R02565, EC 1.2.1.8). Catalysed by betaine-aldehyde dehydrogenase: EB229_28235. Alternatively: Betaine aldehyde + NADP+ + H2O <=> Betaine + NADPH + 2 H+ (R02566, EC 1.2.1.8). Catalysed by betaine-aldehyde dehydrogenase: EB229_28235.

Cysteine biosynthesis, homocysteine + serine => cysteine (module M00338, complete in this genome):
1. L-Serine + L-Homocysteine => L-Cystathionine. L-Serine + L-Homocysteine <=> L-Cystathionine + H2O (R01290, EC 4.2.1.22). Catalysed by cystathionine beta-synthase: EB229_04385.
2. L-Cystathionine => L-Cysteine. L-Cystathionine + H2O <=> L-Cysteine + Ammonia + 2-Oxobutanoate (R01001, EC 4.4.1.1). Catalysed by cystathionine gamma-lyase: EB229_04390, EB229_18665.

Methionine degradation (module M00035, partly present):
1. L-Methionine => S-Adenosyl-L-methionine. Orthophosphate + Diphosphate + S-Adenosyl-L-methionine <=> ATP + L-Methionine + H2O (R00177, EC 2.5.1.6). Catalysed by S-adenosylmethionine synthetase: EB229_00130, EB229_32340.
2. S-Adenosyl-L-methionine => S-Adenosyl-L-homocysteine. Reaction R04858. No gene is listed for this step.
3. S-Adenosyl-L-homocysteine => L-Homocysteine. S-Adenosyl-L-homocysteine + H2O <=> Adenosine + L-Homocysteine (R00192, EC 3.13.2.1). Catalysed by adenosylhomocysteinase: EB229_02035.
4. L-Serine + L-Homocysteine => L-Cystathionine. Reaction R01290 (EB229_04385), as in step 1 of module M00338.

Further reactions:
* N,N-Dimethylglycine => Sarcosine. N,N-Dimethylglycine + Tetrahydrofolate + Electron-transferring flavoprotein <=> Sarcosine + 5,10-Methylenetetrahydrofolate + Reduced electron-transferring flavoprotein (R01565, EC 1.5.8.4). Catalysed by dimethylglycine dehydrogenase: EB229_01390, EB229_12225, EB229_18325, EB229_18850, EB229_19775, EB229_20045, EB229_30760.
* 5-Methyltetrahydrofolate <=> Tetrahydrofolate. 5-Methyltetrahydrofolate + L-Homocysteine <=> Tetrahydrofolate + L-Methionine (R00946, EC 2.1.1.13). Catalysed by 5-methyltetrahydrofolate--homocysteine methyltransferase: EB229_19940, bmt (EB229_20020).
* Tetrahydrofolate <=> 5,10-Methylenetetrahydrofolate. [Protein]-S8-aminomethyldihydrolipoyllysine + Tetrahydrofolate <=> Dihydrolipoylprotein + 5,10-Methylenetetrahydrofolate + Ammonia (R04125, EC 2.1.2.10). Catalysed by glycine cleavage system T protein (aminomethyltransferase): EB229_03445, gcvT (EB229_21235).
* 5,10-Methylenetetrahydrofolate <=> Dihydrofolate. dUMP + 5,10-Methylenetetrahydrofolate <=> Dihydrofolate + dTMP (R02101, EC 2.1.1.45). Catalysed by thymidylate synthase: EB229_19040.
* Dihydrofolate <=> Tetrahydrofolate. Tetrahydrofolate + NAD+ <=> Dihydrofolate + NADH + H+ (R00936, EC 1.5.1.3). Catalysed by dihydrofolate reductase: EB229_19120.
* Dihydrofolate <=> Tetrahydrofolate. Tetrahydrofolate + NADP+ <=> Dihydrofolate + NADPH + H+ (R00939, EC 1.5.1.3). Catalysed by dihydrofolate reductase: EB229_19120.
* 5,10-Methylenetetrahydrofolate => 5-Methyltetrahydrofolate. 5-Methyltetrahydrofolate + NAD+ <=> 5,10-Methylenetetrahydrofolate + NADH + H+ (R07168, EC 1.5.1.54). Catalysed by methylenetetrahydrofolate reductase (NADH): metF (EB229_18570), EB229_19945.
* 5,10-Methenyltetrahydrofolate => Folinic acid. Folinic acid <=> 5,10-Methenyltetrahydrofolate + H2O (R02300, EC 2.1.2.10). Catalysed by glycine cleavage system T protein (aminomethyltransferase): EB229_03445, gcvT.
* Folinic acid => 5,10-Methenyltetrahydrofolate. ATP + Folinic acid + H+ <=> ADP + Orthophosphate + 5,10-Methenyltetrahydrofolate (R02301, EC 6.3.3.2). Catalysed by 5-formyltetrahydrofolate cyclo-ligase: EB229_06400, EB229_23405.
* 5,10-Methenyltetrahydrofolate => Tetrahydrofolate. 5'-Phosphoribosylglycinamide + 5,10-Methenyltetrahydrofolate + H2O <=> 5'-Phosphoribosyl-N-formylglycinamide + Tetrahydrofolate (R04326, EC 2.1.2.2). Catalysed by phosphoribosylglycinamide formyltransferase 1: EB229_26855.
* 10-Formyltetrahydrofolate <=> Tetrahydrofolate. 10-Formyltetrahydrofolate + 5'-Phosphoribosylglycinamide <=> Tetrahydrofolate + 5'-Phosphoribosyl-N-formylglycinamide (R04325, EC 2.1.2.2). Catalysed by phosphoribosylglycinamide formyltransferase 1: EB229_26855.
* 10-Formyltetrahydrofolate <=> Tetrahydrofolate. 10-Formyltetrahydrofolate + 1-(5'-Phosphoribosyl)-5-amino-4-imidazolecarboxamide <=> Tetrahydrofolate + 1-(5'-Phosphoribosyl)-5-formamido-4-imidazolecarboxamide (R04560, EC 2.1.2.3). Catalysed by phosphoribosylaminoimidazolecarboxamide formyltransferase / IMP cyclohydrolase: purH (EB229_05950).
* Folate => Tetrahydrofolate. Tetrahydrofolate + 2 NAD+ <=> Folate + 2 NADH + 2 H+ (R00937, EC 1.5.1.3). Catalysed by dihydrofolate reductase: EB229_19120.
* Folate => Tetrahydrofolate. Tetrahydrofolate + 2 NADP+ <=> Folate + 2 NADPH + 2 H+ (R00940, EC 1.5.1.3). Catalysed by dihydrofolate reductase: EB229_19120.
* Folate <=> Dihydrofolate. Dihydrofolate + NAD+ <=> Folate + NADH + H+ (R02235, EC 1.5.1.3). Catalysed by dihydrofolate reductase: EB229_19120.
* Folate <=> Dihydrofolate. Dihydrofolate + NADP+ <=> Folate + NADPH + H+ (R02236, EC 1.5.1.3). Catalysed by dihydrofolate reductase: EB229_19120.

Other genes on the map:
* gcvP (EB229_21225): glycine dehydrogenase (aminomethyl-transferring) [K00281; EC 1.4.4.2]
* lpdA (EB229_04570): dihydrolipoyl dehydrogenase [K00382; EC 1.8.1.4]
* EB229_05230: dihydrolipoyl dehydrogenase [K00382; EC 1.8.1.4]
* lpdA (EB229_23300): dihydrolipoyl dehydrogenase [K00382; EC 1.8.1.4]
* gcvH (EB229_21230): glycine cleavage system protein GcvH [K02437]

Modules complete in this genome:
* C1-unit interconversion, prokaryotes (M00140)
* Cysteine biosynthesis, homocysteine + serine => cysteine (M00338)
* Betaine biosynthesis, choline => betaine (M00555)
* Glycine cleavage system (M00621)
